Glutathione biosynthesis in Ibidorhyncha struthersii

Class: Sulfur metabolism. Proteins placed by automatic annotation (unreviewed entries).

Sub-pathway: glutathione from L-cysteine and L-glutamate
Step 1 of 2: glutamate--cysteine ligase (EC 6.3.2.2). Genes: Gclc (IBISTR_R14161, A0A7K7UDF2)
  L-cysteine + L-glutamate + ATP = gamma-L-glutamyl-L-cysteine + ADP + phosphate + H(+) [RHEA:13285]
Step 2 of 2: glutathione synthase (EC 6.3.2.3). Genes: Gss (IBISTR_R10662, A0A7K7TQ05)
  gamma-L-glutamyl-L-cysteine + glycine + ATP = glutathione + ADP + phosphate + H(+) [RHEA:13557]
  gamma-L-glutamyl-(2S)-2-aminobutanoate + glycine + ATP = ophthalmate + ADP + phosphate + H(+) [RHEA:72075]

Not placed at a step:
Other members. Genes: Gclm (IBISTR_R09019, A0A7K7U7G9)
